L-leucine biosynthesis in Mesorhizobium plurifarium

Class: Amino-acid biosynthesis. Proteins placed by automatic annotation (unreviewed entries).

Sub-pathway: L-leucine from 3-methyl-2-oxobutanoate
Step 1 of 4: 2-isopropylmalate synthase (EC 2.3.3.13). Genes: leuA (MPL3356_80299, A0A090G8B1)
  3-methyl-2-oxobutanoate + acetyl-CoA + H2O = (2S)-2-isopropylmalate + CoA + H(+) [RHEA:21524]
Step 2 of 4: 3-isopropylmalate dehydratase (EC 4.2.1.33). Genes: leuD (MPL3356_70195, A0A090EC81), leuC (MPL3356_40097, A0A090FV81)
  (2R,3S)-3-isopropylmalate = (2S)-2-isopropylmalate [RHEA:32287]
Step 3 of 4: 3-isopropylmalate dehydrogenase (EC 1.1.1.85). Genes: leuB (MPL3356_40001, A0A090FUG6)
  (2R,3S)-3-isopropylmalate + NAD(+) = 4-methyl-2-oxopentanoate + CO2 + NADH [RHEA:32271]
Step 4 of 4: branched-chain-amino-acid transaminase (EC 2.6.1.42). Genes: ilvK (MPL3356_150164, A0A090DKD5), ilvE (MPL3356_80415, A0A090GWF0)
  L-leucine + 2-oxoglutarate = 4-methyl-2-oxopentanoate + L-glutamate [RHEA:18321]
  L-isoleucine + 2-oxoglutarate = (S)-3-methyl-2-oxopentanoate + L-glutamate [RHEA:24801]
  L-valine + 2-oxoglutarate = 3-methyl-2-oxobutanoate + L-glutamate [RHEA:24813]
